Biotin metabolism - Streptomyces endophytica
KEGG pathway seng00780
Organism: Streptomyces endophytica (Prokaryotes > Bacteria > Actinomycetota > Streptomyces)
Derived from the reference map by orthology, which does not show that the pathway is active here.
Class: Metabolism > Metabolism of cofactors and vitamins

Biotin (vitamin H or vitamin B7) is the essential cofactor of biotin-dependent carboxylases, such as pyruvate carboxylase and acetyl-CoA carboxylase. Mammals cannot synthesize biotin, while in bacteria, fungi, and plants it is synthesized from pimelate thioester through different pathways. In E. coli and many organisms, pimelate thioester is derived from malonyl-ACP. The pathway starts with the methylation to malonyl-ACP methyl ester, followed by the fatty acid chain elongation cycle to form pimeloyl-ACP methyl ester, which is then demethylated to form pimeloyl-ACP. Pimeloyl-ACP is converted to biotin through the final four steps in the biotin bicyclic ring assembly, which are conserved among biotin-producing organisms. In B. subtilis, biotin is derived from pimeloyl-ACP formed by oxidative cleavage of long-chain acyl-ACPs. Some bacteria synthesize biotin from pimeloyl-CoA derived from pimelate. Biotin is covalently attached to biotin-dependent carboxylase by biotin protein ligase, also known as holocarboxylase synthase in mammals, to form an active holocarboxylase. After degradation of the biotinylated carboxylase into biocytin, it is further degraded by biotinidase to release free biotin, which is recycled in holocarboxylase synthesis. Biotin is catabolized by beta-oxidation of the valeric acid side chain or oxidation of sulfur in the heterocyclic ring.

Biotin biosynthesis, pimeloyl-ACP/CoA => biotin (module M00123, complete in this genome):
(1) Pimeloyl-[acyl-carrier protein] => 8-Amino-7-oxononanoate. Pimeloyl-[acyl-carrier protein] + L-Alanine <=> 8-Amino-7-oxononanoate + Acyl-carrier protein + CO2 (R10124, EC 2.3.1.47). Catalysed by 8-amino-7-oxononanoate synthase: OJ254_25025.
(2) New starting compound: Pimeloyl-CoA => 8-Amino-7-oxononanoate. Pimeloyl-CoA + L-Alanine <=> 8-Amino-7-oxononanoate + CoA + CO2 (R03210, EC 2.3.1.47). Catalysed by 8-amino-7-oxononanoate synthase: OJ254_25025.
(3) 8-Amino-7-oxononanoate => 7,8-Diaminononanoate. S-Adenosyl-L-methionine + 8-Amino-7-oxononanoate <=> S-Adenosyl-4-methylthio-2-oxobutanoate + 7,8-Diaminononanoate (R03231, EC 2.6.1.62). Catalysed by adenosylmethionine---8-amino-7-oxononanoate aminotransferase: OJ254_25035.
(4) 7,8-Diaminononanoate => Dethiobiotin. ATP + 7,8-Diaminononanoate + CO2 <=> ADP + Orthophosphate + Dethiobiotin (R03182, EC 6.3.3.3). Catalysed by dethiobiotin synthetase: bioD (OJ254_25040).
(5) Dethiobiotin => Biotin. Dethiobiotin + Sulfur donor + 2 S-Adenosyl-L-methionine + 2 e- + 2 H+ <=> Biotin + 2 L-Methionine + 2 5'-Deoxyadenosine (R01078, EC 2.8.1.6). Catalysed by biotin synthase: bioB (OJ254_25030).

Further reactions:
* Malonyl-[acp] methyl ester => 3-Ketoglutaryl-[acp] methyl ester. Malonyl-[acp] methyl ester + Malonyl-[acyl-carrier protein] <=> 3-Ketoglutaryl-[acp] methyl ester + CO2 + Acyl-carrier protein (R10115, EC 2.3.1.179). Catalysed by 3-oxoacyl-[acyl-carrier-protein] synthase II: OJ254_06670, OJ254_06685, OJ254_16085, OJ254_23895.
* 3-Ketoglutaryl-[acp] methyl ester => 3-Hydroxyglutaryl-[acp] methyl ester. 3-Ketoglutaryl-[acp] methyl ester + NADPH + H+ <=> 3-Hydroxyglutaryl-[acp] methyl ester + NADP+ (R10116, EC 1.1.1.100). Catalysed by 3-oxoacyl-[acyl-carrier protein] reductase: OJ254_00595, OJ254_03295, OJ254_06655, OJ254_18820, fabG (OJ254_18955), OJ254_20130, fabG (OJ254_22845), OJ254_24770, OJ254_28725, OJ254_29800.
* Glutaryl-[acp] methyl ester => 3-Ketopimeloyl-[acp] methyl ester. Glutaryl-[acp] methyl ester + Malonyl-[acyl-carrier protein] <=> 3-Ketopimeloyl-[acp] methyl ester + CO2 + Acyl-carrier protein (R10119, EC 2.3.1.179). Catalysed by 3-oxoacyl-[acyl-carrier-protein] synthase II: OJ254_06670, OJ254_06685, OJ254_16085, OJ254_23895.
* 3-Ketopimeloyl-[acp] methyl ester => 3-Hydroxypimeloyl-[acp] methyl ester. 3-Ketopimeloyl-[acp] methyl ester + NADPH + H+ <=> 3-Hydroxypimeloyl-[acp] methyl ester + NADP+ (R10120, EC 1.1.1.100). Catalysed by 3-oxoacyl-[acyl-carrier protein] reductase: OJ254_00595, OJ254_03295, OJ254_06655, OJ254_18820, fabG, OJ254_20130, OJ254_24770, OJ254_28725, OJ254_29800.
* 8-Amino-7-(carboxyamino)nonanoate => Dethiobiotin. 8-Amino-7-(carboxyamino)nonanoate + ATP <=> Dethiobiotin + ADP + Orthophosphate (R12934, EC 6.3.3.3). Catalysed by dethiobiotin synthetase: bioD.

Modules complete in this genome:
* Biotin biosynthesis, pimeloyl-ACP/CoA => biotin (M00123)
